MapMan bin: Phytohormone action > signalling peptides > NCRP (non-cysteine-rich-peptide) category > GLV/RGF/CLEL-peptide activity > RGF-peptide receptor (RGFR)
Species: Solanum tuberosum
Database: MapMan bin assignment (PLAZA 5.0)
Identifier: 11.10.1.8.2
Parent bin: Phytohormone action > signalling peptides > NCRP (non-cysteine-rich-peptide) category > GLV/RGF/CLEL-peptide activity

Genes assigned to this bin (7):
LOC102583332, LOC102590576, LOC102591961, LOC102600451, LOC102603149, PGSC0003DMG400015814, PGSC0003DMG400023192
